Tetrahydrofolate interconversion in Epilithonimonas hungarica

Class: One-carbon metabolism. Proteins placed by automatic annotation (unreviewed entries).

Member: glycine hydroxymethyltransferase (EC 2.1.2.1). Genes: glyA (SAMN05421825_0459, A0A1G7GGA3)
  (6R)-5,10-methylene-5,6,7,8-tetrahydrofolate + glycine + H2O = (6S)-5,6,7,8-tetrahydrofolate + L-serine [RHEA:15481]
Member: methylenetetrahydrofolate reductase (NADH) (EC 1.5.1.54); methylenetetrahydrofolate reductase [NAD(P)H] (EC 1.5.1.20). Genes: SAMN05421825_0225 (A0A1G7FUJ9)
  (6S)-5-methyl-5,6,7,8-tetrahydrofolate + NAD(+) = (6R)-5,10-methylene-5,6,7,8-tetrahydrofolate + NADH + H(+) [RHEA:19821]
Member: methenyltetrahydrofolate cyclohydrolase (EC 3.5.4.9); methylenetetrahydrofolate dehydrogenase (NADP(+)) (EC 1.5.1.5). Genes: folD (SAMN05421825_0034, A0A1G7FAJ1)
  (6R)-5,10-methenyltetrahydrofolate + H2O = (6R)-10-formyltetrahydrofolate + H(+) [RHEA:23700]
  (6R)-5,10-methylene-5,6,7,8-tetrahydrofolate + NADP(+) = (6R)-5,10-methenyltetrahydrofolate + NADPH [RHEA:22812]
